MapMan bin: Protein homeostasis > protein quality control > plastidial Hsp70 chaperone system
Species: Miscanthus sinensis
Database: MapMan bin assignment (PLAZA 5.0)
Identifier: 19.1.4
Parent bin: Protein homeostasis > protein quality control
Child terms with annotated genes: Protein homeostasis > protein quality control > plastidial Hsp70 chaperone system > chaperone (cpHsc70) (4); Protein homeostasis > protein quality control > plastidial Hsp70 chaperone system > co-chaperone (Hsp40) (6); Protein homeostasis > protein quality control > plastidial Hsp70 chaperone system > nucleotide exchange factor (CGE) (4)

Protein homeostasis > protein quality control > plastidial Hsp70 chaperone system > chaperone (cpHsc70) (4):
Misin01G119000, Misin02G107000, Misin14G080600, Misin15G102100

Protein homeostasis > protein quality control > plastidial Hsp70 chaperone system > co-chaperone (Hsp40) (6):
Misin01G431700, Misin02G435900, Misin07G175400, Misin07G531200, Misin08G315400, Misin13G019400

Protein homeostasis > protein quality control > plastidial Hsp70 chaperone system > nucleotide exchange factor (CGE) (4):
Misin07G405500, Misin08G197500, Misin11G079900, Misin12G082100
